# PHEX
Organism: Equus caballus

Ligands in cell-cell communication lists:
1. MEPE: listed by ConnectomeDB2025; inferred from the human pair; PMID 15664000